Lipoprotein biosynthesis (N-acyl transfer) in Formosimonas limnophila

Class: Protein modification. Proteins placed by automatic annotation (unreviewed entries).

Member: apolipoprotein N-acyltransferase (EC 2.3.1.269). Genes: cutE (GCM10009007_04790, A0A8J3CMJ1)
  N-terminal S-1,2-diacyl-sn-glyceryl-L-cysteinyl-[lipoprotein] + a glycerophospholipid = N-acyl-S-1,2-diacyl-sn-glyceryl-L-cysteinyl-[lipoprotein] + a 2-acyl-sn-glycero-3-phospholipid + H(+) [RHEA:48228]
